Pathway: Tyrosine metabolism - Acidihalobacter prosperus
KEGG pathway aprs00350
Organism: Acidihalobacter prosperus (Prokaryotes > Bacteria > other Gammaproteobacteria > Acidihalobacter)
Projected from a reference pathway through KEGG orthologs, so not all of it need apply to this organism.
Class: Metabolism > Amino acid metabolism

[Reactions]
L-Tyrosine <=> 3-(4-Hydroxyphenyl)pyruvate. L-Tyrosine + 2-Oxoglutarate <=> 3-(4-Hydroxyphenyl)pyruvate + L-Glutamate (R00734, EC 2.6.1.1, 2.6.1.9). Catalysed by aspartate aminotransferase: BI364_07580; histidinol-phosphate aminotransferase: BI364_06745.
Tyramine => 4-Hydroxyphenylacetaldehyde. Tyramine + H2O + Oxygen <=> 4-Hydroxyphenylacetaldehyde + Ammonia + Hydrogen peroxide (R02382, EC 1.4.3.4). Catalysed by monoamine oxidase: BI364_15560.
3-(4-Hydroxyphenyl)pyruvate <=> 2-Hydroxy-3-(4-hydroxyphenyl)propenoate (R03342, EC 5.3.2.1). Catalysed by phenylpyruvate tautomerase: BI364_12080.
Succinate semialdehyde => Succinate. Succinate semialdehyde + NAD+ + H2O <=> Succinate + NADH + H+ (R00713, EC 1.2.1.16). Catalysed by succinate-semialdehyde dehydrogenase / glutarate-semialdehyde dehydrogenase: BI364_02920, BI364_03105.
Succinate semialdehyde => Succinate. Succinate semialdehyde + NADP+ + H2O <=> Succinate + NADPH + H+ (R00714, EC 1.2.1.16, 1.2.1.79). Catalysed by succinate-semialdehyde dehydrogenase / glutarate-semialdehyde dehydrogenase: BI364_02920, BI364_03105.
Dopamine => 3,4-Dihydroxyphenylacetaldehyde. Dopamine + H2O + Oxygen <=> 3,4-Dihydroxyphenylacetaldehyde + Ammonia + Hydrogen peroxide (R04300, EC 1.4.3.4). Catalysed by monoamine oxidase: BI364_15560.
3-Methoxytyramine => 3-Methoxy-4-hydroxyphenylacetaldehyde. 3-Methoxytyramine + H2O + Oxygen <=> 3-Methoxy-4-hydroxyphenylacetaldehyde + Hydrogen peroxide + Ammonia (R04890, EC 1.4.3.4). Catalysed by monoamine oxidase: BI364_15560.
L-Noradrenaline => 3,4-Dihydroxymandelaldehyde. L-Noradrenaline + H2O + Oxygen <=> 3,4-Dihydroxymandelaldehyde + Ammonia + Hydrogen peroxide (R02532, EC 1.4.3.4). Catalysed by monoamine oxidase: BI364_15560.
L-Normetanephrine => 3-Methoxy-4-hydroxyphenylglycolaldehyde. L-Normetanephrine + H2O + Oxygen <=> 3-Methoxy-4-hydroxyphenylglycolaldehyde + Ammonia + Hydrogen peroxide (R04893, EC 1.4.3.4). Catalysed by monoamine oxidase: BI364_15560.
L-Adrenaline => 3,4-Dihydroxymandelaldehyde. L-Adrenaline + H2O + Oxygen <=> 3,4-Dihydroxymandelaldehyde + Methylamine + Hydrogen peroxide (R02919, EC 1.4.3.4). Catalysed by monoamine oxidase: BI364_15560.
L-Metanephrine => 3-Methoxy-4-hydroxyphenylglycolaldehyde. L-Metanephrine + H2O + Oxygen <=> 3-Methoxy-4-hydroxyphenylglycolaldehyde + Hydrogen peroxide + Methylamine (R04894, EC 1.4.3.4). Catalysed by monoamine oxidase: BI364_15560.
3,4-Dihydroxyphenylethyleneglycol <=> 3,4-Dihydroxymandelaldehyde. 3,4-Dihydroxyphenylethyleneglycol + NAD+ <=> 3,4-Dihydroxymandelaldehyde + NADH + H+ (R04880, EC 1.1.1.1). Catalysed by S-(hydroxymethyl)glutathione dehydrogenase / alcohol dehydrogenase: BI364_03065.
